Galactose metabolism in Mycolicibacterium elephantis DSM 44368

Class: Carbohydrate metabolism. Proteins placed by automatic annotation (unreviewed entries).

Member: UDP-glucose 4-epimerase (EC 5.1.3.2). Genes: MELE44368_15860 (A0A439DWE6)
  UDP-alpha-D-glucose = UDP-alpha-D-galactose [RHEA:22168]
